Cytoskeleton organisation > microfilament network > actin-membrane compartment interaction
Brassica rapa, MapMan bin assignment (PLAZA 5.0)

Identifier: 20.2.5
Parent bin: Cytoskeleton organisation > microfilament network
Child terms with annotated genes: Cytoskeleton organisation > microfilament network > actin-membrane compartment interaction > NET-type actin-membrane nexus protein families (19)

Cytoskeleton organisation > microfilament network > actin-membrane compartment interaction > NET-type actin-membrane nexus protein families (19):
BraA01t02193Z BraA01t02958Z BraA01t03373Z BraA02t05854Z BraA03t09586Z BraA03t10542Z BraA03t10984Z BraA04t17335Z BraA04t17850Z BraA05t21480Z BraA06t23851Z BraA09t35859Z BraA09t41134Z BraA09t42166Z BraA09t42172Z BraA10t42447Z BraA10t42473Z BraA10t43631Z BraA10t44759Z
